Pathway: RNA degradation - Thermotoga maritima MSB8
KEGG pathway tmi03018
Organism: Thermotoga maritima MSB8 (Prokaryotes > Bacteria > Thermotogota > Thermotoga)
Derived from the reference map by orthology, which does not show that the pathway is active here.
Class: Genetic Information Processing > Folding, sorting and degradation

## Genes
  eno (THEMA_00250): enolase [K01689; EC 4.2.1.11]
  THEMA_07615: polyribonucleotide nucleotidyltransferase [K00962; EC 2.7.7.8]
  THEMA_01050: ribonuclease R [K12573; EC 3.1.13.1]
  THEMA_06950: transcription termination factor Rho [K03628]
  THEMA_04885: ribonuclease [K18682; EC 3.1.-.-]
  THEMA_01350: metallo-beta-lactamase [K12574; EC 3.1.-.-]
  THEMA_03680: 6-phosphofructokinase [K00850; EC 2.7.1.11]
  dnaK (THEMA_02850): molecular chaperone DnaK [K04043]
  groEL (THEMA_02145): molecular chaperone GroEL [K04077; EC 5.6.1.7]
  THEMA_02045: RNA-binding protein Hfq [K03666]
